Hexose metabolism in Hymenobacter arizonensis

Class: Carbohydrate metabolism. Proteins placed by automatic annotation (unreviewed entries).

Member: aldose 1-epimerase (EC 5.1.3.3). Genes: SAMN04515668_1542 (A0A1I5WXD3)
  alpha-D-glucose = beta-D-glucose [RHEA:10264]
